Pathway: Propanoate metabolism - Corynebacterium matruchotii
KEGG pathway cmat00640
Organism: Corynebacterium matruchotii (Prokaryotes > Bacteria > Actinomycetota > Corynebacterium)
Genes are placed on KEGG's reference pathway by orthology. The organism may not use every step.
Only part of this genome's gene assignments is listed here.
Class: Metabolism > Carbohydrate metabolism

Propanoyl-CoA metabolism, propanoyl-CoA => succinyl-CoA (module M00741, partly present):
Step 1: Propanoyl-CoA => (S)-Methylmalonyl-CoA. ATP + Propanoyl-CoA + HCO3- <=> ADP + Orthophosphate + (S)-Methylmalonyl-CoA (R01859, EC 6.4.1.3). Catalysed by acetyl-CoA/propionyl-CoA/long-chain acyl-CoA carboxylase, biotin carboxylase, biotin carboxyl carrier protein: HBA49_09810; propionyl-CoA/long-chain acyl-CoA carboxylase carboxyl transferase subunit: HBA49_09885, HBA49_09890.
Step 2: (S)-Methylmalonyl-CoA <=> (R)-Methylmalonyl-CoA. (R)-Methylmalonyl-CoA <=> (S)-Methylmalonyl-CoA (R02765, EC 5.1.99.1). Catalysed by methylmalonyl-CoA/ethylmalonyl-CoA epimerase: mce (HBA49_12020).
Step 3: (R)-Methylmalonyl-CoA <=> Succinyl-CoA (R00833, EC 5.4.99.2). Catalysed by methylmalonyl-CoA mutase: scpA (HBA49_00455), HBA49_00460.

Further reactions:
* (Z)-But-2-ene-1,2,3-tricarboxylate <=> (2S,3R)-3-Hydroxybutane-1,2,3-tricarboxylate. (2S,3R)-3-Hydroxybutane-1,2,3-tricarboxylate <=> (Z)-But-2-ene-1,2,3-tricarboxylate + H2O (R04425, EC 4.2.1.99). Catalysed by aconitate hydratase A / 2-methylisocitrate dehydratase: acnA (HBA49_00500).
* Propanoyl phosphate <=> Propanoyl-CoA. Propanoyl-CoA + Orthophosphate <=> Propanoyl phosphate + CoA (R00921, EC 2.3.1.8). Catalysed by phosphate acetyltransferase: pta (HBA49_05175).
* Enzyme N6-(dihydrolipoyl)lysine => Enzyme N6-(lipoyl)lysine. Enzyme N6-(dihydrolipoyl)lysine + NAD+ <=> Enzyme N6-(lipoyl)lysine + NADH + H+ (R07618, EC 1.8.1.4). Catalysed by dihydrolipoyl dehydrogenase: lpdA (HBA49_08230).
* Propanoate <=> Propanoyl phosphate. ATP + Propanoate <=> ADP + Propanoyl phosphate (R01353, EC 2.7.2.1). Catalysed by acetate kinase: HBA49_05170.
* Acetyl-CoA => Malonyl-CoA. ATP + Acetyl-CoA + HCO3- <=> ADP + Orthophosphate + Malonyl-CoA (R00742, EC 6.4.1.2). Catalysed by acetyl-CoA/propionyl-CoA/long-chain acyl-CoA carboxylase, biotin carboxylase, biotin carboxyl carrier protein: HBA49_09810.
* Malonyl-CoA <=> Acetyl-CoA. Malonyl-CoA + Pyruvate <=> Acetyl-CoA + Oxaloacetate (R00353, EC 2.1.3.1). Catalysed by methylmalonyl-CoA carboxyltransferase 5S subunit: HBA49_10305; methylmalonyl-CoA carboxyltransferase 12S subunit: HBA49_10310, HBA49_10315; methylmalonyl-CoA carboxyltransferase 1.3S subunit: HBA49_10320.
* (S)-Methylmalonyl-CoA <=> Propanoyl-CoA. (S)-Methylmalonyl-CoA + Pyruvate <=> Propanoyl-CoA + Oxaloacetate (R00930, EC 2.1.3.1). Catalysed by methylmalonyl-CoA carboxyltransferase 5S subunit: HBA49_10305.
